Primary Hyperoxaluria II, PH2 (SMP0120841, PW122102)

Organism: Rattus norvegicus
Category: Metabolite Pathway / Disease

Description
Primary hyperolaria type 2 (PH2) is a rare condition resulting from glyoxylate reductase/hydroxypyruvate reductase (GR/HPR) enzyme deficiency. PH2 results in calcium oxalate (also known as oxalic acid) deposits and end-stage renal disease. These deposits may cause kidney damage or failure.

Steps
1. NAD + L-Malic acid <=> Hydrogen Ion + NADH + Oxalacetic acid; enzyme: Malate dehydrogenase, cytoplasmic (Mdh1); in Cytoplasm
2. Oxalacetic acid + Guanosine triphosphate <=> Carbon dioxide + Phosphoenolpyruvic acid + Guanosine diphosphate; enzyme: Phosphoenolpyruvate carboxykinase, cytosolic [GTP] (Pck1); EC 4.1.1.32; in Cytoplasm
3. L-Malic acid [Mitochondrion] + NADP [Mitochondrion] <=> Carbon dioxide [Mitochondrion] + Hydrogen Ion [Cytoplasm] + Pyruvic acid [Cytoplasm] + NADPH [Mitochondrion]; enzyme: NADP-dependent malic enzyme (Me1) in Cytoplasm
4. Pyruvic acid + Hydrogen carbonate + Adenosine triphosphate => Oxalacetic acid + Adenosine diphosphate + Phosphate; enzyme: Pyruvate carboxylase, mitochondrial; EC 6.4.1.1; in Cytoplasm
5. Pyruvic acid + Adenosine triphosphate <=> Adenosine diphosphate + Phosphoenolpyruvic acid; enzyme: Pyruvate kinase PKLR (Pklr); EC 2.7.1.40; in Cytoplasm
6. D-Lactaldehyde + NAD <=> Hydrogen Ion + Pyruvaldehyde + NADH; enzyme: D-3-phosphoglycerate dehydrogenase (Phgdh); in Cytoplasm
7. Hydrogen Ion + NADPH + Lactaldehyde => Propylene glycol + NADP; enzyme: Aldose reductase (Akr1b1); EC 1.1.1.21; in Cytoplasm
8. Acetoacetyl-CoA + Coenzyme A => 2 Acetyl-CoA; enzyme: Acetyl-CoA acetyltransferase, mitochondrial (Acat1); EC 2.3.1.9; in Mitochondrion
9. Hydrogen carbonate + Adenosine triphosphate + Acetyl-CoA => Malonyl-CoA + Phosphoric acid + Adenosine diphosphate; enzyme: Acetyl-CoA carboxylase 1 (Acaca); in Cytoplasm
10. Water + Acetyl-CoA => Coenzyme A + Acetic acid; enzyme: Acyl-coenzyme A thioesterase 12 (Acot12); EC 3.1.2.1; in Cytoplasm
11. Adenosine triphosphate + Acetic acid <=> Acetyl adenylate + Pyrophosphate; enzyme: Acyl-CoA synthetase short-chain family member 2 (Acss2); EC 6.2.1.1; in Cytoplasm
12. Acetylphosphate + Water => Acetic acid + Phosphoric acid; enzyme: Acylphosphatase-2 (Acyp2); EC 3.6.1.7; in Cytoplasm
13. Adenosine monophosphate + Acetoacetyl-CoA + Pyrophosphate => Acetyl adenylate + Adenosine triphosphate + Acetaldehyde; enzyme: Acyl-CoA synthetase short-chain family member 2 (Acss2); EC 6.2.1.1; in Cytosol
14. Acetaldehyde + NAD + Water => Hydrogen Ion + Acetic acid + NADH; enzyme: Aldehyde dehydrogenase, mitochondrial (Aldh2); EC 1.2.1.3; in Mitochondrion
15. Water + S-Lactoylglutathione => D-Lactic acid + Hydrogen Ion + Glutathione; enzyme: Hydroxyacylglutathione hydrolase, mitochondrial (Hagh); EC 3.1.2.6; in Cytoplasm
16. 2 Ferricytochrome c + D-Lactic acid <=> 2 Ferrocytochrome c + 2 Hydrogen Ion + Pyruvic acid; enzyme: D-2-hydroxyglutarate dehydrogenase, mitochondrial (D2hgdh); EC 1.1.2.4; in Mitochondrion
17. L-Lactic acid + NAD <=> Pyruvic acid + Hydrogen Ion + NADH; EC 1.1.1.27; in Cytoplasm
18. S-Lactoylglutathione <=> Pyruvaldehyde + Glutathione; enzyme: Lactoylglutathione lyase (Glo1); EC 4.4.1.5; in Cytoplasm
19. Lipoamide + Pyruvic acid => Carbon dioxide + S-Acetyldihydrolipoamide-E; enzyme: Pyruvate dehydrogenase E1 (Pdha1, Pdhb); EC 1.2.4.1; in Mitochondrion
20. Coenzyme A + S-Acetyldihydrolipoamide-E => Dihydrolipoamide + Acetyl-CoA; enzyme: Dihydrolipoyllysine-residue acetyltransferase component of pyruvate dehydrogenase complex, mitochondrial (Dlat); EC 2.3.1.12; in Cytoplasm
21. NAD + Dihydrolipoamide => Lipoamide + Hydrogen Ion + NADH; enzyme: Dihydrolipoyl dehydrogenase E3 (Dld); EC 1.8.1.4; in Mitochondrion

Linked pathways
Ketone Body Metabolism (SMP0000071) via Acetoacetyl-CoA; Valine, Leucine, and Isoleucine Degradation (SMP0000032) via Pyruvic acid; Glycolysis (SMP0000040) via Phosphoenolpyruvic acid; Nicotinate and Nicotinamide Metabolism (SMP0000048) via Pyruvic acid; Citric Acid Cycle (SMP0000057) via Oxalacetic acid; Glycine and Serine Metabolism (SMP0000004) via Pyruvaldehyde; Propanoate Metabolism (SMP0000016) via Acetyl-CoA

Proteins
Hydroxyacylglutathione hydrolase, mitochondrial (Hagh, Q4V8M8); Acetyl-CoA acetyltransferase, mitochondrial (Acat1, P17764); Pyruvate kinase PKLR (Pklr, Q64618); Ferricytochrome c; Ferrocytochrome c; Phosphoenolpyruvate carboxykinase, cytosolic [GTP] (Pck1, P07379); Malate dehydrogenase, cytoplasmic (Mdh1, Q6PCV2); NADP-dependent malic enzyme (Me1, P13697); D-3-phosphoglycerate dehydrogenase (Phgdh, Q546Q9); Acetyl-CoA carboxylase 1 (Acaca, P97902); Acyl-coenzyme A thioesterase 12 (Acot12, Q99NB7); Acylphosphatase-2 (Acyp2, P35745); Aldehyde dehydrogenase, mitochondrial (Aldh2, Q91ZD7); Acyl-CoA synthetase short-chain family member 2 (Acss2, G3V9U0); D-2-hydroxyglutarate dehydrogenase, mitochondrial (D2hgdh, P84850); Lactoylglutathione lyase (Glo1, Q6P7Q4); Pyruvate dehydrogenase E1 component subunit beta, mitochondrial (Pdhb, Q6AY95); Pyruvate dehydrogenase E1 component subunit alpha, somatic form, mitochondrial (Pdha1, P26284); Dihydrolipoyllysine-residue acetyltransferase component of pyruvate dehydrogenase complex, mitochondrial (Dlat, Q3B7V7); Aldose reductase (Akr1b1, P07943); Dihydrolipoyl dehydrogenase, mitochondrial (Dld, Q6P6R2)

Metabolites
Acetaldehyde; Acetic acid; Acetoacetyl-CoA; Acetyl adenylate; Acetyl-CoA; Acetylphosphate; Adenosine diphosphate; Adenosine monophosphate; Adenosine triphosphate; Carbon dioxide; Coenzyme A; D-Lactaldehyde; D-Lactic acid; Dihydrolipoamide; Glutathione; Guanosine diphosphate; Guanosine triphosphate; Hydrogen Ion; Hydrogen carbonate; L-Lactic acid; L-Malic acid; Lactaldehyde; Lipoamide; Malonyl-CoA; NAD; NADH; NADP; NADPH; Oxalacetic acid; Phosphate; Phosphoenolpyruvic acid; Phosphoric acid; Propylene glycol; Pyrophosphate; Pyruvaldehyde; Pyruvic acid; S-Acetyldihydrolipoamide-E; S-Lactoylglutathione; Water

References
PMID 20301742, PMID 8522203, PMID 8687410, PMID 15489334, PMID 3873645, PMID 2991914, PMID 3654663, PMID 3002799, PMID 3080337, PMID 2993287, PMID 2909519, PMID 22673903, PMID 15057822